Organism: Rattus norvegicus (translated from human by orthology)
Evidence: text mining, prediction, high-throughput screens or automatic expansion of pathway diagrams; not curated as such by hand

Text-mined or predicted regulation:
1. Tp53 (Cellular tumor antigen p53) regulates transcription of [this gene product] [PAZAR, DoRothEA confidence D; PMID 21394211]
2. Transcription factors without a cited paper, each regulates transcription of [this gene product]: A0A8I5ZMQ8, Egr1, Ets1, Fos, Foxa1, Gata3, Hnf4a, Spi1, Tfap2c, Zfp263 [PAZAR, DoRothEA confidence D]; Adnp, Snapc4, Zfx [ReMap, DoRothEA confidence D]; Kmt2a [ARACNe-GTEx, ReMap, DoRothEA confidence C]

Target: Tut4
Identifier: A0A8I6GFX3